Purine biosynthesis in Pedobacter heparinus DSM 2366

Genome GCF_000023825.1 (Bacteroidota); 15 of 20 orthologous groups present.

- PurD, Phosphoribosylamine-glycine ligase (COG0151; EC 6.3.4.13): PHEP_RS01335 (WP_012780445.1, 424 aa)
- PurN, Folate-dependent phosphoribosylglycinamide formyltransferase (COG0299; EC 2.1.2.2): PHEP_RS04055 (WP_012780978.1, 192 aa)
- PurU, Formyltetrahydrofolate hydrolase (COG0788; EC 3.5.1.10): PHEP_RS19945 (WP_015809798.1, 274 aa)
- PurL1, Phosphoribosylformylglycinamidine (FGAM) synthase, synthetase domain (COG0046; EC 6.3.5.3): PHEP_RS14745 (WP_262495147.1, 1243 aa)
- PurL2, Phosphoribosylformylglycinamidine (FGAM) synthase, glutamine amidotransferase domain (COG0047; EC 6.3.5.3): PHEP_RS14745 (WP_262495147.1, 1243 aa)
- PurM, Phosphoribosylaminoimidazole (AIR) synthetase (COG0150; EC 6.3.3.1): PHEP_RS14770 (WP_015808786.1, 393 aa)
- PurK, Phosphoribosylaminoimidazole carboxylase (NCAIR synthetase) (COG0026; EC 6.3.4.18): PHEP_RS09445 (WP_015807720.1, 379 aa)
- PurE, Phosphoribosylcarboxyaminoimidazole (NCAIR) mutase (COG0041; EC 5.4.99.18): PHEP_RS09440 (WP_015807719.1, 165 aa)
- PurC, Phosphoribosylaminoimidazole-succinocarboxamide (SAICAR) synthase (COG0152; EC 6.3.2.6): PHEP_RS09280 (WP_015807686.1, 316 aa)
- PurB, Adenylosuccinate lyase (COG0015; EC 4.3.2.2): PHEP_RS14540 (WP_015808741.1, 448 aa)
- PurH, Phosphoribosylaminoimidazolecarboxamide formyltransferase (AICAR transformylase) (COG0138; EC 2.1.2.3): PHEP_RS04050 (WP_012780977.1, 508 aa)
- PurA, Adenylosuccinate synthase (COG0104; EC 6.3.4.4): PHEP_RS06020 (WP_012781364.1, 425 aa)
- GuaB, IMP dehydrogenase/GMP reductase (COG0516; EC 1.1.1.205): PHEP_RS07975 (WP_015807422.1, 489 aa)
- GuaA1, GMP synthase, glutamine amidotransferase domain (COG0518; EC 6.3.5.2): PHEP_RS04975 (WP_012781158.1, 508 aa), PHEP_RS20220 (WP_015809853.1, 276 aa)
- GuaA2, GMP synthase, PP-ATPase domain/subunit (COG0519; EC 6.3.5.2): PHEP_RS04975 (WP_012781158.1, 508 aa)
Not found in this genome: PurF (COG0034), PurT (COG0027), PurS (COG1828), PurP (COG1759), PurO (COG3363)
